Chondroitin sulfate biosynthesis in Urocitellus parryii

Class: Glycan metabolism. Proteins placed by automatic annotation (unreviewed entries).

Member: protein xylosyltransferase (EC 2.4.2.26). Genes: XYLT1 (A0A8D2HGH3), XYLT2 (A0A8D2KEI3)
  L-seryl-[protein] + UDP-alpha-D-xylose = 3-O-(beta-D-xylosyl)-L-seryl-[protein] + UDP + H(+) [RHEA:50192]
